Organism: Mycolicibacterium elephantis DSM 44368. Proteins placed by automatic annotation (unreviewed entries).

Sub-pathway: L-leucine from 3-methyl-2-oxobutanoate
Step 1 of 4: 2-isopropylmalate synthase (EC 2.3.3.13). Genes: leuA (MELE44368_25350, A0A439DPY0)
  3-methyl-2-oxobutanoate + acetyl-CoA + H2O = (2S)-2-isopropylmalate + CoA + H(+) [RHEA:21524]
Step 2 of 4: 3-isopropylmalate dehydratase (EC 4.2.1.33). Genes: leuC (MELE44368_20935, A0A439DT31), leuD (MELE44368_20940, A0A439DT35)
  (2R,3S)-3-isopropylmalate = (2S)-2-isopropylmalate [RHEA:32287]
Step 3 of 4: 3-isopropylmalate dehydrogenase (EC 1.1.1.85). Genes: leuB (MELE44368_20900, A0A439DT51)
  (2R,3S)-3-isopropylmalate + NAD(+) = 4-methyl-2-oxopentanoate + CO2 + NADH [RHEA:32271]
Step 4 of 4: branched-chain-amino-acid transaminase (EC 2.6.1.42). Genes: MELE44368_01175 (A0A439E093)
  L-valine + 2-oxoglutarate = 3-methyl-2-oxobutanoate + L-glutamate [RHEA:24813]
  L-leucine + 2-oxoglutarate = 4-methyl-2-oxopentanoate + L-glutamate [RHEA:18321]
  L-isoleucine + 2-oxoglutarate = (S)-3-methyl-2-oxopentanoate + L-glutamate [RHEA:24801]

Pathway: L-leucine biosynthesis (amino-acid biosynthesis) in Mycolicibacterium elephantis DSM 44368.
